# RNA processing > pre-RNA splicing > spliceosome-associated non-snRNP MOS4-associated complex (MAC)

Organism: Marchantia polymorpha
Source: MapMan bin assignment (MapMan store resource 538)

RNA processing > pre-RNA splicing > spliceosome-associated non-snRNP MOS4-associated complex (MAC) > core components (5):
mapoly0014s0195, mapoly0110s0002, mapoly0016s0006, mapoly0157s0021, mapoly0157s0022

RNA processing > pre-RNA splicing > spliceosome-associated non-snRNP MOS4-associated complex (MAC) > associated components (12):
- mapoly0011s0013
- mapoly0001s0085
- mapoly0062s0011
- mapoly0027s0115
- mapoly0001s0351
- mapoly0133s0002
- mapoly0119s0057
- mapoly0170s0020
- mapoly0060s0046
- mapoly0026s0083
- mapoly0072s0064
- mapoly0103s0034

RNA processing > pre-RNA splicing > spliceosome-associated non-snRNP MOS4-associated complex (MAC) > recruitment to spliceosome (1):
mapoly0116s0029

Identifier: 16.1.3
Parent bin: RNA processing > pre-RNA splicing
Child terms with annotated genes: RNA processing > pre-RNA splicing > spliceosome-associated non-snRNP MOS4-associated complex (MAC) > core components (5); RNA processing > pre-RNA splicing > spliceosome-associated non-snRNP MOS4-associated complex (MAC) > associated components (12); RNA processing > pre-RNA splicing > spliceosome-associated non-snRNP MOS4-associated complex (MAC) > recruitment to spliceosome (1)
